Idiopathic Basal Ganglia Calcification 6
Mus musculus, Rat Genome Database disease ontology annotations

Identifier: DOID:9005299
Synonyms: IBGC6; XPR1-RELATED CONDITION; XPR1-RELATED PRIMARY FAMILIAL BRAIN CALCIFICATION
Parent terms: is a basal ganglia calcification; is a neurodegenerative disease
Evidence codes: ISO sequence orthology

Genes annotated directly (1):
- Xpr1 (xenotropic and polytropic retrovirus receptor 1): ISO from OMIM; ISO from ClinVar PMID:25741868
